Nitrotoluene degradation - Pandoraea oxalativorans
KEGG pathway pox00633
Organism: Pandoraea oxalativorans (Prokaryotes > Bacteria > Betaproteobacteria > Pandoraea)
Genes are placed on KEGG's reference pathway by orthology. The organism may not use every step.
Class: Metabolism > Xenobiotics biodegradation and metabolism

Reactions
* Trinitrotoluene => 4-Hydroxylamino-2,6-dinitrotoluene. Trinitrotoluene + 2 NADPH + 2 H+ <=> 4-Hydroxylamino-2,6-dinitrotoluene + 2 NADP+ + H2O (R08014, EC 1.-.-.-). Catalysed by N-ethylmaleimide reductase: MB84_08605, MB84_00980.
* Trinitrotoluene => 4-Hydroxylamino-2,6-dinitrotoluene. Trinitrotoluene + 2 NADH + 2 H+ <=> 4-Hydroxylamino-2,6-dinitrotoluene + 2 NAD+ + H2O (R08017, EC 1.-.-.-). Catalysed by N-ethylmaleimide reductase: MB84_08605, MB84_00980.
* Trinitrotoluene => 2-Hydroxylamino-4,6-dinitrotoluene. Trinitrotoluene + 2 NADH + 2 H+ <=> 2-Hydroxylamino-4,6-dinitrotoluene + 2 NAD+ + H2O (R08042, EC 1.-.-.-). Catalysed by N-ethylmaleimide reductase: MB84_08605, MB84_00980.
* 2,4-Dinitrotoluene => 4-Methyl-5-nitrocatechol. 2,4-Dinitrotoluene + NADH + Oxygen + H+ <=> 4-Methyl-5-nitrocatechol + NAD+ + Nitrite (R09233, EC 1.14.12.24). Catalysed by naphthalene 1,2-dioxygenase ferredoxin component: MB84_24080; naphthalene 1,2-dioxygenase ferredoxin reductase component: MB84_24095.
